# Sphingolipid metabolism - Weissella soli
KEGG pathway wso00600
Organism: Weissella soli (Prokaryotes > Bacteria > Bacilli > Weissella)
Projected from a reference pathway through KEGG orthologs, so not all of it need apply to this organism.
Only part of this genome's gene assignments is listed here.
Class: Metabolism > Lipid metabolism

Reactions
  Digalactosylceramide => Galactosylceramide. Digalactosylceramide + H2O <=> Galactosylceramide + D-Galactose (R04019, EC 3.2.1.22). Catalysed by alpha-galactosidase: galA (WSWS_00217).
  Lactosylceramide => Glucosylceramide. Lactosylceramide + H2O <=> Glucosylceramide + D-Galactose (R03355, EC 3.2.1.23). Catalysed by beta-galactosidase: ebgA (WSWS_01515).
  alpha-D-Galactosyl-(1->4)-beta-D-galactosyl-(1->4)-beta-D-glucosyl-(1<->1)-ceramide => Lactosylceramide. alpha-D-Galactosyl-(1->4)-beta-D-galactosyl-(1->4)-beta-D-glucosyl-(1<->1)-ceramide + H2O <=> D-Galactose + Lactosylceramide (R03618, EC 3.2.1.22). Catalysed by alpha-galactosidase: galA.
